Peptidoglycan biosynthesis in Blautia wexlerae

Class: Cell wall biogenesis. Proteins placed by automatic annotation (unreviewed entries).

Member: D-alanine--D-alanine ligase (EC 6.3.2.4). Genes: ddl (BWLFYP14_03538, A0A174FLS9)
  2 D-alanine + ATP = D-alanyl-D-alanine + ADP + phosphate + H(+) [RHEA:11224]
Member: UDP-N-acetylmuramate dehydrogenase (EC 1.3.1.98). Genes: murB (BWLFYP14_00249, A0A174MC50)
  UDP-N-acetyl-alpha-D-muramate + NADP(+) = UDP-N-acetyl-3-O-(1-carboxyvinyl)-alpha-D-glucosamine + NADPH + H(+) [RHEA:12248]
Member: glutamate racemase (EC 5.1.1.3). Genes: racE (BWLFYP14_00781, A0A174RX03)
  L-glutamate = D-glutamate [RHEA:12813]
Member: UDP-N-acetylmuramoyl-L-alanine--D-glutamate ligase (EC 6.3.2.9). Genes: murD (BWLFYP14_01803, A0A564WRM6)
  UDP-N-acetyl-alpha-D-muramoyl-L-alanine + D-glutamate + ATP = UDP-N-acetyl-alpha-D-muramoyl-L-alanyl-D-glutamate + ADP + phosphate + H(+) [RHEA:16429]
Member: UDP-N-acetylglucosamine 1-carboxyvinyltransferase (EC 2.5.1.7). Genes: murAA (BWLFYP14_01805, A0A173YQP4), murAB (BWLFYP14_02861, A0A174DAI6)
  phosphoenolpyruvate + UDP-N-acetyl-alpha-D-glucosamine = UDP-N-acetyl-3-O-(1-carboxyvinyl)-alpha-D-glucosamine + phosphate [RHEA:18681]
Member: UDP-N-acetylmuramate--L-alanine ligase (EC 6.3.2.8). Genes: murC (BWLFYP14_01248, A0A174QCI1)
  UDP-N-acetyl-alpha-D-muramate + L-alanine + ATP = UDP-N-acetyl-alpha-D-muramoyl-L-alanine + ADP + phosphate + H(+) [RHEA:23372]
Member: UDP-N-acetylmuramoyl-L-alanyl-D-glutamate--2,6-diaminopimelate ligase (EC 6.3.2.13). Genes: murE (BWLFYP14_01783, A0A173YSZ2)
  UDP-N-acetyl-alpha-D-muramoyl-L-alanyl-D-glutamate + meso-2,6-diaminopimelate + ATP = UDP-N-acetyl-alpha-D-muramoyl-L-alanyl-gamma-D-glutamyl-meso-2,6-diaminopimelate + ADP + phosphate + H(+) [RHEA:23676]
Member: peptidoglycan glycosyltransferase (EC 2.4.99.28). Genes: mrcA (BWLFYP14_02885, A0A564WVK1)
  [GlcNAc-(1->4)-Mur2Ac(oyl-L-Ala-gamma-D-Glu-L-Lys-D-Ala-D-Ala)](n)-di-trans,octa-cis-undecaprenyl diphosphate + beta-D-GlcNAc-(1->4)-Mur2Ac(oyl-L-Ala-gamma-D-Glu-L-Lys-D-Ala-D-Ala)-di-trans,octa-cis-undecaprenyl diphosphate = [GlcNAc-(1->4)-Mur2Ac(oyl-L-Ala-gamma-D-Glu-L-Lys-D-Ala-D-Ala)](n+1)-di-trans,octa-cis-undecaprenyl diphosphate + di-trans,octa-cis-undecaprenyl diphosphate + H(+) [RHEA:23708]
Member: UDP-N-acetylmuramoyl-tripeptide--D-alanyl-D-alanine ligase (EC 6.3.2.10). Genes: murF (BWLFYP14_03539, A0A564WZ19)
  D-alanyl-D-alanine + UDP-N-acetyl-alpha-D-muramoyl-L-alanyl-gamma-D-glutamyl-meso-2,6-diaminopimelate + ATP = UDP-N-acetyl-alpha-D-muramoyl-L-alanyl-gamma-D-glutamyl-meso-2,6-diaminopimeloyl-D-alanyl-D-alanine + ADP + phosphate + H(+) [RHEA:28374]
Member: phospho-N-acetylmuramoyl-pentapeptide-transferase (EC 2.7.8.13). Genes: mraY (BWLFYP14_01802, A0A173YM70)
  UDP-N-acetyl-alpha-D-muramoyl-L-alanyl-gamma-D-glutamyl-meso-2,6-diaminopimeloyl-D-alanyl-D-alanine + di-trans,octa-cis-undecaprenyl phosphate = di-trans,octa-cis-undecaprenyl diphospho-N-acetyl-alpha-D-muramoyl-L-alanyl-D-glutamyl-meso-2,6-diaminopimeloyl-D-alanyl-D-alanine + UMP [RHEA:28386]
Member: undecaprenyldiphospho-muramoylpentapeptide beta-N-acetylglucosaminyltransferase (EC 2.4.1.227). Genes: murG (BWLFYP14_01264, A0A173Z807)
  di-trans,octa-cis-undecaprenyl diphospho-N-acetyl-alpha-D-muramoyl-L-alanyl-D-glutamyl-meso-2,6-diaminopimeloyl-D-alanyl-D-alanine + UDP-N-acetyl-alpha-D-glucosamine = di-trans,octa-cis-undecaprenyl diphospho-[N-acetyl-alpha-D-glucosaminyl-(1->4)]-N-acetyl-alpha-D-muramoyl-L-alanyl-D-glutamyl-meso-2,6-diaminopimeloyl-D-alanyl-D-alanine + UDP + H(+) [RHEA:31227]
Member: lipid II isoglutaminyl synthase (glutamine-hydrolyzing) (EC 6.3.5.13); glutaminase (EC 3.5.1.2). Genes: cobQ_2 (BWLFYP14_00286, A0A564WZ79)
  beta-D-GlcNAc-(1->4)-Mur2Ac(oyl-L-Ala-gamma-D-Glu-L-Lys-D-Ala-D-Ala)-di-trans,octa-cis-undecaprenyl diphosphate + L-glutamine + ATP + H2O = beta-D-GlcNAc-(1->4)-Mur2Ac(oyl-L-Ala-D-isoglutaminyl-L-Lys-D-Ala-D-Ala)-di-trans,octa-cis-undecaprenyl diphosphate + L-glutamate + ADP + phosphate + H(+) [RHEA:57928]
  L-glutamine + H2O = L-glutamate + NH4(+) [RHEA:15889]
Member: lipid II isoglutaminyl synthase (glutamine-hydrolyzing) (EC 6.3.5.13). Genes: murT (BWLFYP14_00285, A0A174M8J5)
  beta-D-GlcNAc-(1->4)-Mur2Ac(oyl-L-Ala-gamma-D-Glu-L-Lys-D-Ala-D-Ala)-di-trans,octa-cis-undecaprenyl diphosphate + L-glutamine + ATP + H2O = beta-D-GlcNAc-(1->4)-Mur2Ac(oyl-L-Ala-D-isoglutaminyl-L-Lys-D-Ala-D-Ala)-di-trans,octa-cis-undecaprenyl diphosphate + L-glutamate + ADP + phosphate + H(+) [RHEA:57928]
  beta-D-GlcNAc-(1->4)-Mur2Ac(oyl-L-Ala-gamma-D-O-P-Glu-L-Lys-D-Ala-D-Ala)-di-trans,octa-cis-undecaprenyl diphosphate + NH4(+) = beta-D-GlcNAc-(1->4)-Mur2Ac(oyl-L-Ala-D-isoglutaminyl-L-Lys-D-Ala-D-Ala)-di-trans,octa-cis-undecaprenyl diphosphate + phosphate + H(+) [RHEA:57932]
  beta-D-GlcNAc-(1->4)-Mur2Ac(oyl-L-Ala-gamma-D-Glu-L-Lys-D-Ala-D-Ala)-di-trans,octa-cis-undecaprenyl diphosphate + ATP = beta-D-GlcNAc-(1->4)-Mur2Ac(oyl-L-Ala-gamma-D-O-P-Glu-L-Lys-D-Ala-D-Ala)-di-trans,octa-cis-undecaprenyl diphosphate + ADP [RHEA:59488]
Other members. Genes: BWLFYP14_00805 (A0A564WLK1), BWLFYP14_01019 (A0A564WMD9), dacB_2 (BWLFYP14_02952, A0A564WW27), BWLFYP14_03243 (A0A564WWV0), BWLFYP14_03537 (A0A564WY45), dacF_3 (BWLFYP14_02946, A0A564WY73), BWLFYP14_03035 (A0A564WYB1)
